Chloroalkane and chloroalkene degradation - Mycolicibacterium gadium
KEGG pathway mgad00625
Organism: Mycolicibacterium gadium (Prokaryotes > Bacteria > Actinomycetota > Mycolicibacterium)
Genes are placed on KEGG's reference pathway by orthology. The organism may not use every step.
Class: Metabolism > Xenobiotics biodegradation and metabolism

## Reactions
* 1,2-Dichloroethane => 2-Chloroethanol. 1,2-Dichloroethane + H2O <=> 2-Chloroethanol + Hydrochloric acid (R05284, EC 3.8.1.5). Catalysed by haloalkane dehalogenase: dhmA2 (MGAD_07590), dhaA (MGAD_09200), dhmA1 (MGAD_55850).
* Chloroacetaldehyde => Chloroacetic acid. Chloroacetaldehyde + NAD+ + H2O <=> Chloroacetic acid + NADH + H+ (R05286, EC 1.2.1.3). Catalysed by aldehyde dehydrogenase (NAD+): MGAD_06950, MGAD_11850, MGAD_17040, MGAD_17560, MGAD_19630, MGAD_21030, MGAD_21440, MGAD_32370, MGAD_33960, MGAD_36190, MGAD_44440, MGAD_45570, MGAD_50490, MGAD_57290, MGAD_51170.
* Chloroacetic acid => Glycolate. Chloroacetic acid + H2O <=> Glycolate + Hydrochloric acid (R05287, EC 3.8.1.2). Catalysed by 2-haloacid dehalogenase: dehII (MGAD_11900), MGAD_44470.
* trans-1,3-Dichloropropene => trans-3-Chloro-2-propene-1-ol. trans-1,3-Dichloropropene + H2O <=> trans-3-Chloro-2-propene-1-ol + Hydrochloric acid (R05367, EC 3.8.1.5). Catalysed by haloalkane dehalogenase: dhmA2, dhaA, dhmA1.
* trans-3-Chloro-2-propene-1-ol => trans-3-Chloroallyl aldehyde. trans-3-Chloro-2-propene-1-ol + NAD+ <=> trans-3-Chloroallyl aldehyde + NADH + H+ (R05233, EC 1.1.1.1). Catalysed by S-(hydroxymethyl)glutathione dehydrogenase / alcohol dehydrogenase: MGAD_36260, MGAD_44950; alcohol dehydrogenase, propanol-preferring: adhA (MGAD_07860), MGAD_38630.
* trans-3-Chloroallyl aldehyde => trans-3-Chloroacrylic acid. trans-3-Chloroallyl aldehyde + H2O <=> trans-3-Chloroacrylic acid + 2 H+ (R05237, EC 1.2.1.3). Catalysed by aldehyde dehydrogenase (NAD+): MGAD_06950, MGAD_11850, MGAD_17040, MGAD_17560, MGAD_19630, MGAD_21030, MGAD_21440, MGAD_32370, MGAD_33960, MGAD_36190, MGAD_44440, MGAD_45570, MGAD_50490, MGAD_57290, MGAD_51170.
* cis-1,3-Dichloropropene => cis-3-Chloro-2-propene-1-ol. cis-1,3-Dichloropropene + H2O <=> cis-3-Chloro-2-propene-1-ol + Hydrochloric acid (R05368, EC 3.8.1.5). Catalysed by haloalkane dehalogenase: dhmA2, dhaA, dhmA1.
* cis-3-Chloro-2-propene-1-ol => cis-3-Chloroallyl aldehyde. cis-3-Chloro-2-propene-1-ol + NAD+ <=> cis-3-Chloroallyl aldehyde + NADH + H+ (R05234, EC 1.1.1.1). Catalysed by S-(hydroxymethyl)glutathione dehydrogenase / alcohol dehydrogenase: MGAD_36260, MGAD_44950; alcohol dehydrogenase, propanol-preferring: adhA, MGAD_38630.
* cis-3-Chloroallyl aldehyde => cis-3-Chloroacrylic acid. cis-3-Chloroallyl aldehyde + H2O <=> cis-3-Chloroacrylic acid + 2 H+ (R05238, EC 1.2.1.3). Catalysed by aldehyde dehydrogenase (NAD+): MGAD_06950, MGAD_11850, MGAD_17040, MGAD_17560, MGAD_19630, MGAD_21030, MGAD_21440, MGAD_32370, MGAD_33960, MGAD_36190, MGAD_44440, MGAD_45570, MGAD_50490, MGAD_57290, MGAD_51170.
